# Carbapenem biosynthesis - Polaribacter vadi
KEGG pathway pob00332
Organism: Polaribacter vadi (Prokaryotes > Bacteria > Bacteroidota > Polaribacter)
Genes are placed on KEGG's reference pathway by orthology. The organism may not use every step.
Class: Metabolism > Biosynthesis of other secondary metabolites

Reactions
* L-Glutamate => L-Glutamyl 5-phosphate. ATP + L-Glutamate <=> ADP + L-Glutamyl 5-phosphate (R00239, EC 2.7.2.11). Catalysed by glutamate 5-kinase: LPB03_01885, LPB03_03975.
* L-Glutamyl 5-phosphate => L-Glutamate 5-semialdehyde. L-Glutamate 5-semialdehyde + Orthophosphate + NADP+ <=> L-Glutamyl 5-phosphate + NADPH + H+ (R03313, EC 1.2.1.41). Catalysed by glutamate-5-semialdehyde dehydrogenase: LPB03_01890, LPB03_03980.
